Pathway: Exopolysaccharide biosynthesis - Thauera chlorobenzoica
KEGG pathway tcl00543
Organism: Thauera chlorobenzoica (Prokaryotes > Bacteria > Betaproteobacteria > Thauera)
Projected from a reference pathway through KEGG orthologs, so not all of it need apply to this organism.
Class: Metabolism > Glycan biosynthesis and metabolism

Genes
  Tchl_1687: glycosyltransferase, family 2 [K11936; EC 2.4.1.-]
  Tchl_2796: Serine acetyltransferase [K00640; EC 2.3.1.30]
